GLYCEROPHOSPHOLIPID_METABOLISM
Gossypium arboreum, PlantGSEA

ko00564 Glycerophospholipid metabolism

Genes (65):
Cotton_A_00920 Cotton_A_01438 Cotton_A_01522 Cotton_A_03084 Cotton_A_03374 Cotton_A_03378 Cotton_A_04291 Cotton_A_04644 Cotton_A_04653 Cotton_A_04934 Cotton_A_05322 Cotton_A_06342 Cotton_A_06343 Cotton_A_06783 Cotton_A_06875 Cotton_A_07260 Cotton_A_08402 Cotton_A_08483 Cotton_A_09962 Cotton_A_10711 Cotton_A_10805 Cotton_A_10944 Cotton_A_10949 Cotton_A_11110 Cotton_A_11733
Cotton_A_11805 Cotton_A_12300 Cotton_A_15784 Cotton_A_17440 Cotton_A_17448 Cotton_A_17807 Cotton_A_18371 Cotton_A_18777 Cotton_A_19122 Cotton_A_19212 Cotton_A_19886 Cotton_A_20748 Cotton_A_23028 Cotton_A_23472 Cotton_A_24260 Cotton_A_24833 Cotton_A_25508 Cotton_A_26133 Cotton_A_26807 Cotton_A_27001 Cotton_A_27330 Cotton_A_27507 Cotton_A_27737 Cotton_A_28028 Cotton_A_28309
Cotton_A_28518 Cotton_A_28560 Cotton_A_28885 Cotton_A_29118 Cotton_A_29757 Cotton_A_29916 Cotton_A_30322 Cotton_A_30358 Cotton_A_30587 Cotton_A_31853 Cotton_A_32843 Cotton_A_34216 Cotton_A_34852 Cotton_A_36221 Cotton_A_39153
